Pathway: Taurine and hypotaurine metabolism - Leucobacter allii
KEGG pathway lall00430
Organism: Leucobacter allii (Prokaryotes > Bacteria > Actinomycetota > Leucobacter)
Projected from a reference pathway through KEGG orthologs, so not all of it need apply to this organism.
Class: Metabolism > Metabolism of other amino acids

Reactions
  L-Cysteate => Taurine. L-Cysteate <=> Taurine + CO2 (R01682, EC 4.1.1.15). Catalysed by glutamate decarboxylase: MUN78_00145.
  2-Oxoglutarate + Taurine => L-Glutamate + Sulfoacetaldehyde. Taurine + 2-Oxoglutarate <=> Sulfoacetaldehyde + L-Glutamate (R01684, EC 2.6.1.55). Catalysed by taurine---2-oxoglutarate transaminase: MUN78_01880, MUN78_02020.
  L-Glutamate => 2-Oxoglutarate. L-Glutamate + NAD+ + H2O <=> 2-Oxoglutarate + Ammonia + NADH + H+ (R00243, EC 1.4.1.2). Catalysed by glutamate dehydrogenase: MUN78_00935.
  Taurine => 5-L-Glutamyl-taurine. (5-L-Glutamyl)-peptide + Taurine <=> Peptide + 5-L-Glutamyl-taurine (R01687, EC 2.3.2.2). Catalysed by gamma-glutamyltranspeptidase / glutathione hydrolase: MUN78_13695.
  L-Alanine <=> Pyruvate. L-Alanine + NAD+ + H2O <=> Pyruvate + Ammonia + NADH + H+ (R00396, EC 1.4.1.1). Catalysed by alanine dehydrogenase: ald (MUN78_09440).
  3-Sulfino-L-alanine => Hypotaurine. 3-Sulfino-L-alanine <=> Hypotaurine + CO2 (R02466, EC 4.1.1.15). Catalysed by glutamate decarboxylase: MUN78_00145.

Compounds on the reference map, across all species
Pyruvate; Acetyl-CoA; L-Glutamate; 2-Oxoglutarate; Acetate; L-Alanine; Acetaldehyde; Sulfite; L-Cysteine; Acetyl phosphate; Taurine; L-Cysteate; Hypotaurine; Sulfoacetaldehyde; 3-Sulfino-L-alanine; Cysteamine; Taurocyamine; N-Phosphotaurocyamine; Taurocholate; 2-Hydroxyethanesulfonate; 5-L-Glutamyl-taurine; Aminoacetaldehyde; Sulfoacetate; Sulfoacetyl-CoA

Related pathways
  Cysteine and methionine metabolism; Cyanoamino acid metabolism; Glutathione metabolism; Pyruvate metabolism; Sulfur metabolism
